cyanide degradation in Roseitalea porphyridii
Subsystem of Roseitalea-porphyridii (paromita98/RECONSTRUCTION-OF-GENOME-SCALE-METABOLIC-MODEL), a genome-scale metabolic model of Roseitalea porphyridii. It holds 3 reactions.

1. Cysteine hydrogen-sulfide-lyase (adding HCN), EC 4.4.1.9
   HCN + Cysteine <=> H+ + H2S + L-3-Cyanoalanine  (cytosol)

2. L-cysteine hydrogen-sulfide-lyase (adding HCN), EC 4.4.1.9
   L-Cysteine + HCN => H+ + H2S + L-3-Cyanoalanine  (cytosol)

3. Cysteine hydrogen-sulfide-lyase (adding HCN), EC 4.4.1.9
   HCN + D-Cysteine => H+ + H2S + L-3-Cyanoalanine  (cytosol)